Organism: Homo sapiens

Components:
- SOFU1 (Sperm-oocyte fusion protein 1, UniProt Q96L11)
- KLHL11 (Kelch-like protein 11, UniProt Q9NVR0)
- GASK1A (Golgi-associated kinase 1A, UniProt Q9UFP1)

hu.MAP: huMAP3_03052.1
Evidence: machine learning method evidence used in automatic assertion (ECO:0008004)

Complex: Predicted complex GASK1A-KLHL11-SOFU1
Complex Portal accession: CPX-19569